# Sulfur relay system - Salarchaeum sp. JOR-1
KEGG pathway salr04122
Organism: Salarchaeum sp. JOR-1 (Prokaryotes > Archaea > Methanobacteriota > Salarchaeum)
Derived from the reference map by orthology, which does not show that the pathway is active here.
Class: Genetic Information Processing > Folding, sorting and degradation

Interactions and regulation (reference wiring, genes placed by orthology)
Key: -> activation, -| inhibition, => induced expression, =| repressed expression, --- binding, -+- dissociation, ..> indirect effect, -/- lost interaction, ... state change.
FQU85_07235 [moaD]/FQU85_00745 [moaD] -> FQU85_06055 [MOCS2B]

Genes
FQU85_04415: sulfurtransferase [K01011; EC 2.8.1.1, 2.8.1.2]
FQU85_04420: sulfurtransferase [K01011; EC 2.8.1.1, 2.8.1.2]
FQU85_00200: MarR family transcriptional regulator [K01011; EC 2.8.1.1, 2.8.1.2]
FQU85_00360: hypothetical protein [K04085; EC 2.8.1.-]
FQU85_06055: molybdopterin synthase [K03635; EC 2.8.1.12]
moaA (FQU85_08410): GTP 3',8-cyclase MoaA [K03639; EC 4.1.99.22]
FQU85_07235: MoaD/ThiS family protein [K03636]
FQU85_00745: MoaD/ThiS family protein [K03636]
moaC (FQU85_11970): cyclic pyranopterin monophosphate synthase MoaC [K03637; EC 4.6.1.17]
FQU85_07115: MogA/MoaB family molybdenum cofactor biosynthesis protein [K03638; EC 2.7.7.75]
FQU85_12245: tRNA sulfurtransferase [K03151; EC 2.8.1.4]
FQU85_04260: MoaD/ThiS family protein [K03154]
